MapMan bin: Lipid metabolism > lipid degradation > phospholipase activities > phospholipase A1 activities > phospholipase A1 (PA-PLA1)
Species: Coffea canephora
Database: MapMan bin assignment (PLAZA 5.0)
Identifier: 5.7.2.1.2
Parent bin: Lipid metabolism > lipid degradation > phospholipase activities > phospholipase A1 activities

Genes assigned to this bin (1):
- Cc10_g08720
